EMBL GEMs Gordonia kroppenstedtii DSM 45133 NP8 5: Arginine and proline metabolism
Organism: Gordonia kroppenstedtii DSM 45133 NP8 5
26 reactions and 24 genes.
The model file names no subsystems; reactions are grouped by the subsystem or pathway that their identifiers have in BiGG, VMH, KEGG or MetaCyc, so a group may be only a fragment of its pathway.

- N2-Acetyl-L-ornithine + H2O -> Acetate + Ornithine in the cytosol. Acetylornithine deacetylase (EC 3.5.1.16), encoded by WP_018177655.1.
- Carbamoyl phosphate + Ornithine <-> L-Citrulline + H+ + Phosphate in the cytosol. Ornithine carbamoyltransferase (EC 2.1.3.3), encoded by WP_018179801.1.
- L-Aspartate + ATP + L-Citrulline -> AMP + N(omega)-(L-Arginino)succinate + H+ + Diphosphate in the cytosol. Argininosuccinate synthase (EC 6.3.4.5), encoded by WP_018179803.1.
- N(omega)-(L-Arginino)succinate <-> L-Arginine + Fumarate in the cytosol. Argininosuccinate lyase (EC 4.3.2.1), encoded by WP_018179804.1.
- L-Arginine + Pyruvate <-> L-Alanine + 2-Oxoarginine in the cytosol. L Arginine pyruvate transaminase (EC 2.6.1.84), encoded by WP_018180726.1.
- H+ + 2-Oxoarginine -> CO2 + 4-Guanidinobutanal in the cytosol. Oxoarginine decarboxylase (EC 4.1.1.75), no gene assigned.
- H2O + NAD+ + 4-Guanidinobutanal -> 2 H+ + NADH + 4 Guanidinobutanoate in the cytosol. 4 Guanidinobutanoate (EC 1.2.1.54), encoded by WP_018178355.1.
- H2O + 4 Guanidinobutanoate -> 4-Aminobutanoate + Urea in the cytosol. 4-Guanidinobutanoate amidinohydrolase (EC 3.5.3.7), encoded by WP_018178247.1.
- N2-Acetyl-L-ornithine + 2-Oxoglutarate <-> N-Acetyl-L-glutamate 5-semialdehyde + L-Glutamate in the cytosol. Acetylornithine transaminase (EC 2.6.1.11), encoded by WP_043451501.1.
- N-Acetyl-L-glutamate 5-semialdehyde + NADP+ + Phosphate <-> N-Acetyl-L-glutamyl 5-phosphate + H+ + NADPH in the cytosol. N-acetyl-g-glutamyl-phosphate reductase (EC 1.2.1.38), encoded by WP_018179797.1.
- N-Acetyl-L-glutamate 5-semialdehyde + H2O -> Acetate + L-Glutamate 5-semialdehyde in the cytosol. N-acetylornithine deacetylase, encoded by WP_018177655.1.
- L-Glutamate 5-semialdehyde -> 1-Pyrroline-5-carboxylate + H+ + H2O in the cytosol. L-glutamate 5-semialdehyde dehydratase (spontaneous), spontaneous (no gene).
- 1-Pyrroline-5-carboxylate + 2 H2O + NAD+ -> L-Glutamate + H+ + NADH in the cytosol. 1-pyrroline-5-carboxylate dehydrogenase (EC 1.5.1.12), encoded by WP_018180273.1.
- Acetyl-CoA + L-Glutamate -> N-Acetyl-L-glutamate + CoA + H+ in the cytosol. N-acetylglutamate synthase (EC 2.3.1.1), encoded by WP_018179891.1 or WP_051092828.1.
- N-Acetyl-L-glutamate + ATP -> N-Acetyl-L-glutamyl 5-phosphate + ADP in the cytosol. Acetylglutamate kinase (EC 2.7.2.8), encoded by WP_018179799.1.
- ATP + L-Glutamate -> ADP + L-Glutamate 5-phosphate in the cytosol. Glutamate 5-kinase (EC 2.7.2.11), encoded by WP_081622531.1.
- L-Glutamate 5-phosphate + H+ + NADPH -> L-Glutamate 5-semialdehyde + NADP+ + Phosphate in the cytosol. Glutamate-5-semialdehyde dehydrogenase (EC 1.2.1.41), encoded by WP_018177743.1.
- L-Glutamate 5-phosphate + H+ + NADH -> L-Glutamate 5-semialdehyde + NAD+ + Phosphate in the cytosol. Glutamate 5 semialdehyde dehydrogenase (EC 1.2.1.41), encoded by WP_018177743.1.
- 1-Pyrroline-5-carboxylate + 2 H+ + NADPH -> NADP+ + L-Proline in the cytosol. Pyrroline-5-carboxylate reductase (EC 1.5.1.2), encoded by WP_018177295.1.
- FAD + L-Proline -> 1-Pyrroline-5-carboxylate + FADH2 + H+ in the cytosol. Proline dehydrogenase (EC 1.5.99.8), encoded by WP_018180273.1.
- 1-Pyrroline-5-carboxylate + 2 H+ + NADH -> NAD+ + L-Proline in the cytosol. Pyrroline-5-carboxylate reductase(nadh) (EC 1.5.99.8), encoded by WP_018177295.1.
- 2 ATP + L-Glutamine + H2O + Bicarbonate -> 2 ADP + Carbamoyl phosphate + L-Glutamate + 2 H+ + Phosphate in the cytosol. Carbamoyl-phosphate synthase (glutamine-hydrolysing) (EC 6.3.5.5), encoded by WP_018179491.1 or WP_026303606.1.
- 2-Oxoglutarate + Putrescine -> 4-Aminobutanal + L-Glutamate in the cytosol. Putrescine Transaminase (EC 2.6.1.82), no gene assigned.
- 4-Aminobutanal + H2O + NAD+ -> 4-Aminobutanoate + 2 H+ + NADH in the cytosol. Aminobutyraldehyde dehydrogenase (EC 1.2.1.3), encoded by WP_018179912.1 or WP_026303427.1.
- H2O + NAD+ + Succinic semialdehyde -> 2 H+ + NADH + Succinate in the cytosol. Succinate-semialdehyde dehydrogenase (NAD) (EC 1.2.1.24), encoded by WP_018177460.1 or WP_018179114.1 or (WP_018179114.1 and WP_018180498.1).
- H2O + NADP+ + Succinic semialdehyde -> 2 H+ + NADPH + Succinate in the cytosol. Succinate-semialdehyde dehydrogenase (NADP) (EC 1.2.1.79), encoded by WP_018177460.1 or WP_018179114.1 or WP_018179128.1 or WP_018180498.1 or (WP_018179114.1 and WP_018180498.1).

Genes: WP_018179912.1, WP_026303427.1, WP_018179799.1, WP_018179891.1, WP_051092828.1, WP_018177655.1, WP_043451501.1, WP_018179797.1, WP_018179804.1, WP_018179803.1, WP_018180726.1, WP_018179491.1, WP_026303606.1, WP_018177743.1, WP_018178355.1, WP_081622531.1, WP_018178247.1, WP_018179801.1, WP_018180273.1, WP_018177295.1, WP_018177460.1, WP_018179114.1, WP_018180498.1, WP_018179128.1